pyridoxal 5'-phosphate biosynthesis II

Organism: Chromochloris zofingiensis
Source: CzofingiensisCyc enzyme list, placed on PMN pathways by enzyme name (computationally predicted pathway/genome database)

Steps:
1. aldehydo-D-ribose 5-phosphate + D-glyceraldehyde 3-phosphate + L-glutamine => H+ + pyridoxal 5'-phosphate + L-glutamate + phosphate + 3 H2O (EC 4.3.3.6; RXN-11322)
   enzyme: pyridoxal 5'-phosphate synthase, encoded by Cz01g22050, Cz01g23220

Genes (2): Cz01g22050, Cz01g23220

Identifier: PWY-6466
Synonyms: vitamin B6 biosynthesis
Pathway class: Vitamin B6 Biosynthesis
Linked pathways: pyridoxal 5'-phosphate -> 4-amino-2-methyl-5-diphosphomethylpyrimidine biosynthesis II; D-glyceraldehyde 3-phosphate -> Glycolysis; D-ribose 5-phosphate -> pentose phosphate pathway (non-oxidative branch); L-glutamine -> L-glutamine biosynthesis I
Evidence in the reference record: experimental
References: PMID 20919991, 15771487, 16157873, 19523954, 14764090, 12271461, 12649274, 9791124

Summary (from the reference record of this pathway):
Pyridoxal-5'-phosphate (PLP, vitamin B6) is an essential cofactor in all living systems [PMID 7748903]. It plays an important role in amino acid and carbohydrate metabolism and has also been implicated in singlet oxygen resistance [PMID 11701851]. Some anaerobic bacteria, such as E. coli, synthsize pyridoxal 5'-phosphate from D-erythrose-4-phosphate and 1-deoxy-D-xylulose 5-phosphate in a multistep pathway, as described in pyridoxal 5'-phosphate biosynthesis I in MetaCyc. However, most bacteria, as well as archaebacteria, fungi, and plants synthesize PLP in a single complex reaction, as described in here. The reaction is catalyzed by the pyridoxal 5'-phosphate synthase complex, a dimeric complex that includes two different subunits [PMID 16030023]. The glutamine hydrolase subunit (encoded by pdxT) catalyzes the hydrolysis of L-glutamine, producing L-glutamate and ammonia [PMID 14585832]. The ammonia is not released from the enzyme - instead, it is channeled to the active site of the synthase subunit (pdxS) by a 100Å tunnel. The synthase subunit (Pdx1, pdxS) condenses the ammonium with D-ribose-5-phosphate and D-glyceraldehyde-3-phosphate in a complex series of reactions and produces pyridoxal 5'-phosphate [PMID 18271580]. The purified proteins have been used in vitro in a reconstituted system [PMID 15771487], and a detailed model for the enzyme's mechanism has been suggested [PMID 17189272, 18271580, 18260082, 18516049].
